A KEGG organism pathway
Organism: Bifidobacterium breve ACS-071-V-Sch8b (Prokaryotes > Bacteria > Actinomycetota > Bifidobacterium)
Derived from the reference map by orthology, which does not show that the pathway is active here.

Genes:
* HMPREF9228_0341: D-ala D-ala ligase N-terminal domain protein [K01921; EC 6.3.2.4]
* alr (HMPREF9228_1352): alanine racemase [K01775; EC 5.1.1.1]
* murF (HMPREF9228_0608): UDP-N-acetylmuramoyl-tripeptide--D-alanyl-D-alanine ligase [K01929; EC 6.3.2.10]
* mraY (HMPREF9228_0609): phospho-N-acetylmuramoyl-pentapeptide-transferase [K01000; EC 2.7.8.13]
* HMPREF9228_0612: putative undecaprenyldiphospho-muramoylpentapeptide beta-N-acetylglucosaminyltransferase [K02563; EC 2.4.1.227]

This pathway is Vancomycin resistance - Bifidobacterium breve ACS-071-V-Sch8b.
KEGG pathway bbv01502
Class: Human Diseases > Drug resistance: antimicrobial
